NAD(+) biosynthesis in Labilithrix luteola

Class: Cofactor biosynthesis. Proteins placed by automatic annotation (unreviewed entries).

Sub-pathway: iminoaspartate from L-aspartate (oxidase route)
Step 1 of 1: L-aspartate oxidase (EC 1.4.3.16). Genes: AKJ09_08734 (A0A0K1Q8D4)
  L-aspartate + O2 = iminosuccinate + H2O2 [RHEA:25876]

Sub-pathway: nicotinate D-ribonucleotide from nicotinate
Step 1 of 1: nicotinate phosphoribosyltransferase (EC 6.3.4.21). Genes: AKJ09_04908 (A0A0K1PYN3)
  5-phospho-alpha-D-ribose 1-diphosphate + nicotinate + ATP + H2O = nicotinate beta-D-ribonucleotide + ADP + phosphate + diphosphate [RHEA:36163]

Sub-pathway: quinolinate from iminoaspartate
Step 1 of 1: quinolinate synthase (EC 2.5.1.72). Genes: nadA (AKJ09_06428, A0A0K1Q310)
  iminosuccinate + dihydroxyacetone phosphate = quinolinate + phosphate + 2 H2O + H(+) [RHEA:25888]

Sub-pathway: nicotinate D-ribonucleotide from quinolinate
Step 1 of 1: nicotinate-nucleotide diphosphorylase (carboxylating) (EC 2.4.2.19). Genes: AKJ09_06351 (A0A0K1Q1R2)
  nicotinate beta-D-ribonucleotide + CO2 + diphosphate = quinolinate + 5-phospho-alpha-D-ribose 1-diphosphate + 2 H(+) [RHEA:12733]

Sub-pathway: deamido-NAD(+) from nicotinate D-ribonucleotide
Step 1 of 1: nicotinate-nucleotide adenylyltransferase (EC 2.7.7.18). Genes: nadD (AKJ09_02735, A0A0K1PRQ4)
  nicotinate beta-D-ribonucleotide + ATP + H(+) = deamido-NAD(+) + diphosphate [RHEA:22860]

Sub-pathway: NAD(+) from deamido-NAD(+) (L-Gln route)
Step 1 of 1: NAD(+) synthase (glutamine-hydrolyzing) (EC 6.3.5.1). Genes: nadE (AKJ09_02787, A0A0K1PRG5)
  deamido-NAD(+) + L-glutamine + ATP + H2O = L-glutamate + AMP + diphosphate + NAD(+) + H(+) [RHEA:24384]

Sub-pathway: NAD(+) from deamido-NAD(+) (ammonia route)
Step 1 of 1: NAD(+) synthase (EC 6.3.1.5). Genes: nadE (AKJ09_04778, A0A0K1PY95)
  deamido-NAD(+) + NH4(+) + ATP = AMP + diphosphate + NAD(+) + H(+) [RHEA:21188]
